One subsystem of Path2Models BMID000000141339, a genome-scale metabolic model of Anolis carolinensis: 78 reactions and 87 genes.
The model assigns no subsystems; reactions are grouped by the KEGG pathway of their KEGG reaction, so a group may be only a fragment of its pathway. Arrows are two-way because the pipeline did not curate directions.

- orotate + 5-phosphoribosyl diphosphate <-> diphosphate(3-) + orotidine 5'-phosphate(3-) in the intracellular. Orotidine-5'-phosphate:diphosphate phospho-alpha-D-ribosyl-transferase (EC 2.4.2.10), encoded by umps. KEGG R01870.
- H(+) + orotidine 5'-phosphate(3-) <-> CO(2) + UMP(2-) in the intracellular. orotidine-5'-phosphate carboxy-lyase (UMP-forming) (EC 4.1.1.23), encoded by umps. KEGG R00965.
- 2 H(+) + H2O + N-carbamoyl-beta-alaninate <-> CO(2) + beta-alanine zwitterion + NH4(+) in the intracellular. N-Carbamoyl-beta-alanine amidohydrolase (EC 3.5.1.6), encoded by upb1. KEGG R00905.
- 2 H(+) + 3-ureido-isobutyrate + H2O <-> CO(2) + NH4(+) + 3-aminoisobutyric acid in the intracellular. 3-Ureidoisobutyrate amidohydrolase (EC 3.5.1.6), encoded by upb1. KEGG R04666.
- 2 H(+) + CTP(3-) + ADP + phosphate <-> UTP (3-) + NH4(+) + ATP in the intracellular. UTP:ammonia ligase (ADP-forming) (EC 6.3.4.2), encoded by ctps1 or ctps2. KEGG R00571.
- H(+) + H2O + cytidine <-> NH4(+) + uridine in the intracellular. Cytidine aminohydrolase (EC 3.5.4.5), encoded by cda. KEGG R01878.
- H(+) + H2O + dCMP(2-) <-> NH4(+) + dUMP in the intracellular. dCMP aminohydrolase (EC 3.5.4.12, 3.5.4.14), encoded by dctd. KEGG R01663.
- H2O + dUTP(3-) <-> H(+) + diphosphate(3-) + dUMP in the intracellular. dUTP nucleotidohydrolase (EC 3.6.1.19, 3.6.1.23), encoded by dut or itpa. KEGG R02100.
- dUDP + ADP <-> dUMP + ATP in the intracellular. ATP:dUMP phosphotransferase (EC 2.7.4.14, 2.7.4.22, 2.7.4.25, 2.7.4.4, 2.7.4.9, 2.7.4.-), encoded by dtymk. KEGG R02098.
- H(+) + dUMP + ADP <-> ATP + 2'-deoxyuridine in the intracellular. ATP:deoxyuridine 5'-phosphotransferase (EC 2.7.1.21, 2.7.1.76), encoded by tk1 or tk2. KEGG R02099.
- H(+) + H2O + 2'-deoxycytidine <-> NH4(+) + 2'-deoxyuridine in the intracellular. Deoxycytidine aminohydrolase (EC 3.5.4.14, 3.5.4.5), encoded by cda. KEGG R02485.
- 2'-deoxyuridine + phosphate <-> uracil + 2-deoxy-alpha-D-ribose 1-phosphate(2-) in the intracellular. deoxyuridine:orthophosphate 2-deoxy-D-ribosyltransferase (EC 2.4.2.1, 2.4.2.2, 2.4.2.23, 2.4.2.4), encoded by pnp or tymp. KEGG R02484.
- thymidine + phosphate <-> thymine + 2-deoxy-alpha-D-ribose 1-phosphate(2-) in the intracellular. thymidine:phosphate deoxy-alpha-D-ribosyltransferase (EC 2.4.2.2, 2.4.2.4), encoded by tymp. KEGG R01570.
- H(+) + thymine + NADPH <-> NADP(+) + 5,6-dihydrothymine in the intracellular. 5,6-Dihydrothymine:NADP+ oxidoreductase (EC 1.3.1.2), encoded by dpyd. KEGG R01415.
- H2O + 5,6-dihydrothymine <-> H(+) + 3-ureido-isobutyrate in the intracellular. 5,6-Dihydrothymine amidohydrolase (EC 3.5.2.2), encoded by dpys. KEGG R03055.
- H(+) + NADH(2-) + thymine <-> 5,6-dihydrothymine + NAD(+) in the intracellular. 5,6-Dihydrothymine:NAD+ oxidoreductase (EC 1.3.1.1), encoded by dpyd. KEGG R01414.
- H(+) + NADH(2-) + orotate <-> (S)-dihydroorotate + NAD(+) in the intracellular. (S)-dihydroorotate:NAD+ oxidoreductase (EC 1.3.1.14, 1.3.3.2, 1.3.99.11), encoded by dhodh. KEGG R01869.
- orotate + a quinol <-> a quinone + (S)-dihydroorotate in the intracellular. (S)-dihydroorotate:quinone oxidoreductase (EC 1.3.5.2), encoded by dhodh. KEGG R01868.
- orotate + succinate(2-) <-> (S)-dihydroorotate + fumarate(2-) in the intracellular. (S)-dihydroorotate:fumarate oxidoreductase (EC 1.3.98.1), encoded by dhodh. KEGG R01867.
- H(+) + NADH(2-) + uracil <-> 5,6-dihydrouracil + NAD(+) in the intracellular. 5,6-Dihydrouracil:NAD+ oxidoreductase (EC 1.3.1.1), encoded by dpyd. KEGG R00977.
- H(+) + uracil + NADPH <-> NADP(+) + 5,6-dihydrouracil in the intracellular. 5,6-Dihydrouracil:NADP+ oxidoreductase (EC 1.3.1.1, 1.3.1.2), encoded by dpyd. KEGG R00978.
- H2O + 5,6-dihydrouracil <-> H(+) + N-carbamoyl-beta-alaninate in the intracellular. 5,6-Dihydrouracil amidohydrolase (EC 3.5.2.2), encoded by dpys. KEGG R02269.
- H(+) + thioredoxin disulfide + NADPH <-> thioredoxin + NADP(+) in the intracellular. NADPH:oxidized-thioredoxin oxidoreductase (EC 1.6.4.5, 1.8.1.9), encoded by txnrd3 or txnrd1. KEGG R02016.
- thioredoxin + UDP <-> thioredoxin disulfide + H2O + dUDP in the intracellular. 2'-Deoxyuridine 5'-diphosphate:oxidized-thioredoxin 2'-oxidoreductase (EC 1.17.4.1), encoded by rrm1 or rrm2b or rrm2. KEGG R02018.
- 2 H(+) + dUDP + UMP(2-) <-> uridine + dUTP(3-) in the intracellular. dUTP:uridine 5'-phosphotransferase (EC 2.7.1.48), encoded by uckl1 or uck2. KEGG R02332.
- 2 H(+) + CMP + dUDP <-> cytidine + dUTP(3-) in the intracellular. dUTP:cytidine 5'-phosphotransferase (EC 2.7.1.48), encoded by uckl1 or uck2. KEGG R02372.
- H(+) + CMP + ADP <-> ATP + cytidine in the intracellular. ATP:cytidine 5'-phosphotransferase (EC 2.7.1.-, 2.7.1.48, 2.7.1.76), encoded by uckl1 or uck2. KEGG R00513.
- 2 H(+) + UDP + CMP <-> UTP (3-) + cytidine in the intracellular. UTP:cytidine 5'-phosphotransferase (EC 2.7.1.48), encoded by uckl1 or uck2. KEGG R00516.
- H(+) + cytidine + GTP <-> H(+) + GDP(2-) + CMP in the intracellular. GTP:cytidine 5'-phosphotransferase (EC 2.7.1.-, 2.7.1.48), encoded by uckl1 or uck2. KEGG R00517.
- H(+) + uridine + GTP <-> H(+) + GDP(2-) + UMP(2-) in the intracellular. GTP:uridine 5'-phosphotransferase (EC 2.7.1.48), encoded by uckl1 or uck2. KEGG R00968.
- UDP + ADP <-> ATP + UMP(2-) in the intracellular. ATP:UMP phosphotransferase (EC 2.7.4.14, 2.7.4.22, 2.7.4.25, 2.7.4.4), encoded by cmpk1 or cmpk2. KEGG R00158.
- UDP + H2O <-> H(+) + UMP(2-) + phosphate in the intracellular. UDP phosphohydrolase (EC 3.1.3.31, 3.6.1.15, 3.6.1.22, 3.6.1.42, 3.6.1.5, 3.6.1.6, 3.6.1.9, 3.6.4.9), encoded by entpd5 or entpd6 or entpd4 or cant1 or entpd1 or entpd3. KEGG R00155.
- uracil + 5-phosphoribosyl diphosphate <-> diphosphate(3-) + UMP(2-) in the intracellular. UMP:diphosphate phospho-alpha-D-ribosyltransferase (EC 2.4.2.9), encoded by uprt. KEGG R00966.
- diphosphate(3-) + A 3'-phosphopolynucleotide <-> UTP (3-) + A 3'-phosphopolynucleotide in the intracellular. UTP:RNA uridylyltransferase (EC 2.7.7.48, 2.7.7.52, 2.7.7.6), encoded by LOC100553019 or polr3b or polr3a or polr3h or polr1c or polr1e or polr2h or polr2f or polr3k or polr3f or polr1a or polr1h or polr2k or polr2b or polr2c or polr2a or polr2g or polr1b or polr1f or polr3d or LOC100567864 or polr2d or polr3e or polr2l. KEGG R00443.
- UDP + A 3'-phosphopolynucleotide <-> A 3'-phosphopolynucleotide + phosphate in the intracellular. polyribonucleotide:phosphate uridylyltransferase (EC 2.7.7.8), encoded by pnpt1. KEGG R00438.
- A 3'-phosphopolynucleotide + CTP(3-) <-> diphosphate(3-) + A 3'-phosphopolynucleotide in the intracellular. CTP:RNA cytidylyltransferase (DNA-directed) (EC 2.7.7.48, 2.7.7.6), encoded by LOC100553019 or polr3b or polr3a or polr3h or polr1c or polr1e or polr2h or polr2f or polr3k or polr3f or polr1a or polr1h or polr2k or polr2b or polr2c or polr2a or polr2g or polr1b or polr1f or polr3d or LOC100567864 or polr2d or polr3e or polr2l. KEGG R00442.
- CDP + A 3'-phosphopolynucleotide <-> A 3'-phosphopolynucleotide + phosphate in the intracellular. polyribonucleotide:phosphate cytidylyltransferase (EC 2.7.7.8), encoded by pnpt1. KEGG R00440.
- diphosphate(3-) + DNA <-> dCTP(3-) + DNA in the intracellular. Deoxycytidine triphosphate:DNA deoxynucleotidyltransferase (DNA-directed) (EC 2.7.7.7), encoded by pole2 or pold2 or pole or pold4 or prim1 or pold3 or prim2 or pold1 or polg or polg2. KEGG R00377.
- 2 H(+) + dCDP + UMP(2-) <-> uridine + dCTP(3-) in the intracellular. dCTP:uridine 5'-phosphotransferase (EC 2.7.1.48), encoded by uckl1 or uck2. KEGG R02327.
- 2 H(+) + CMP + dCDP <-> cytidine + dCTP(3-) in the intracellular. dCTP:cytidine 5'-phosphotransferase (EC 2.7.1.48), encoded by uckl1 or uck2. KEGG R02371.
- 2 H(+) + CMP + IDP <-> cytidine + ITP(3-) in the intracellular. ITP:cytidine 5'-phosphotransferase (EC 2.7.1.48), encoded by uckl1 or uck2. KEGG R00962.
- H(+) + CMP + dADP <-> dATP + cytidine in the intracellular. dATP:cytidine 5'-phosphotransferase (EC 2.7.1.48), encoded by uckl1 or uck2. KEGG R01548.
- 2 H(+) + CMP + dGDP <-> cytidine + dGTP(3-) in the intracellular. dGTP:cytidine 5'-phosphotransferase (EC 2.7.1.48), encoded by uckl1 or uck2. KEGG R02091.
- 2 H(+) + dTDP + CMP <-> cytidine + dTTP(3-) in the intracellular. dTTP:cytidine 5'-phosphotransferase (EC 2.7.1.48), encoded by uckl1 or uck2. KEGG R02096.
- H2O + CMP <-> cytidine + phosphate in the intracellular. Cytidine-5'-monophosphate phosphohydrolase (EC 3.1.3.1, 3.1.3.2, 3.1.3.5), encoded by nt5c1a or nt5c3a or nt5c3b or nt5c1b or nt5c or nt5c2 or nt5e or nt5m. KEGG R00511.
- 2 H(+) + dTDP + UMP(2-) <-> uridine + dTTP(3-) in the intracellular. dTTP:uridine 5'-phosphotransferase (EC 2.7.1.48), encoded by uckl1 or uck2. KEGG R02097.
- diphosphate(3-) + DNA <-> dTTP(3-) + DNA in the intracellular. deoxythymidine triphosphate:DNA deoxynucleotidyltransferase (DNA-directed) (EC 2.7.7.7), encoded by pole2 or pold2 or pole or pold4 or prim1 or pold3 or prim2 or pold1 or polg or polg2. KEGG R00378.
- H(+) + dTDP + ATP <-> dTTP(3-) + ADP in the intracellular. ATP:dTDP phosphotransferase (EC 2.7.4.6), encoded by nme6 or nme4 or nme1 or LOC100562413 or nme7 or nme5. KEGG R02093.
- H2O + dTTP(3-) <-> H(+) + dTDP + phosphate in the intracellular. dTTP nucleotidohydrolase (EC 3.6.1.15, 3.6.1.39, 3.6.1.5), encoded by entpd1 or entpd3. KEGG R02095.
- dTDP + ADP <-> dTMP + ATP in the intracellular. ATP:dTMP phosphotransferase (EC 2.7.4.12, 2.7.4.9), encoded by dtymk. KEGG R02094.
- (6R)-5,10-methylenetetrahydrofolate + dUMP <-> dTMP + dihydrofolate(2-) in the intracellular. 5,10-Methylenetetrahydrofolate:dUMP C-methyltransferase (EC 2.1.1.45), encoded by tyms. KEGG R02101.
- dTDP + H2O <-> H(+) + dTMP + phosphate in the intracellular. dTDP phosphohydrolase (EC 3.1.3.2, 3.6.1.15, 3.6.1.5), encoded by entpd1 or entpd3. KEGG R02092.
- H2O + dTMP <-> thymidine + phosphate in the intracellular. Thymidylate 5'-phosphohydrolase (EC 3.1.3.35, 3.1.3.5), encoded by nt5c1a or nt5c3a or nt5c3b or nt5c1b or nt5c or nt5c2 or nt5e or nt5m. KEGG R01569.
- H(+) + dTMP + ADP <-> ATP + thymidine in the intracellular. ATP:thymidine 5'-phosphotransferase (EC 2.7.1.21), encoded by tk1 or tk2. KEGG R01567.
- H(+) + ADP + UMP(2-) <-> uridine + ATP in the intracellular. ATP:uridine 5'-phosphotransferase (EC 2.7.1.48), encoded by uckl1 or uck2. KEGG R00964.
- 2 H(+) + UDP + UMP(2-) <-> UTP (3-) + uridine in the intracellular. UTP:uridine 5'-phosphotransferase (EC 2.7.1.48), encoded by uckl1 or uck2. KEGG R00967.
- 2 H(+) + UMP(2-) + IDP <-> uridine + ITP(3-) in the intracellular. ITP:uridine 5'-phosphotransferase (EC 2.7.1.48), encoded by uckl1 or uck2. KEGG R00970.
- H(+) + dADP + UMP(2-) <-> dATP + uridine in the intracellular. dATP:uridine 5'-phosphotransferase (EC 2.7.1.48), encoded by uckl1 or uck2. KEGG R01549.
- 2 H(+) + dGDP + UMP(2-) <-> uridine + dGTP(3-) in the intracellular. dGTP:uridine 5'-phosphotransferase (EC 2.7.1.48), encoded by uckl1 or uck2. KEGG R01880.
- H2O + UMP(2-) <-> uridine + phosphate in the intracellular. Uridine 5'-monophosphate phosphohydrolase (EC 3.1.3.1, 3.1.3.2, 3.1.3.25, 3.1.3.31, 3.1.3.5, 3.1.4.16), encoded by nt5c1a or nt5c3a or nt5c3b or nt5c1b or nt5c or nt5c2 or nt5e or nt5m. KEGG R00963.
- uridine + phosphate <-> uracil + alpha-D-ribose 1-phosphate(2-) in the intracellular. Uridine:phosphate alpha-D-ribosyltransferase (EC 2.4.2.2, 2.4.2.3), encoded by upp2. KEGG R01876.
- H(+) + UDP + ATP <-> UTP (3-) + ADP in the intracellular. ATP:UDP phosphotransferase (EC 2.7.4.6), encoded by nme6 or nme4 or nme1 or LOC100562413 or nme7 or nme5. KEGG R00156.
- 2 H(+) + CTP(3-) + ADP + L-glutamate + phosphate <-> UTP (3-) + H2O + ATP + L-glutamine zwitterion in the intracellular. UTP:L-glutamine amido-ligase (ADP-forming) (EC 6.3.4.2), encoded by ctps1 or ctps2. KEGG R00573.
- H(+) + H(+) + UDP + phosphate <-> UTP (3-) + H2O in the intracellular. UTP phosphohydrolase (EC 3.1.3.31, 3.1.3.8, 3.6.1.15, 3.6.1.28, 3.6.1.3, 3.6.1.39, 3.6.1.5, 3.6.1.6, 3.6.1.9, 3.6.3.44, 3.6.4.1, 3.6.4.12, 3.6.4.13, 3.6.4.2, 3.6.4.8, 3.6.4.9), encoded by entpd1 or entpd3. KEGG R00159.
- H(+) + diphosphate(3-) + UMP(2-) <-> UTP (3-) + H2O in the intracellular. Uridine triphosphate pyrophosphohydrolase (EC 3.1.3.31, 3.1.4.1, 3.6.1.19, 3.6.1.23, 3.6.1.8, 3.6.1.9), encoded by itpa. KEGG R00662.
- H2O + UppppU <-> H(+) + UTP (3-) + UMP(2-) in the intracellular. P1,P4-bis(5'-uridyl)-tetraphosphate uridylohydrolase (EC 3.6.1.17), encoded by nudt2. KEGG R00969.
- H2O + UDP-D-glucose(2-) <-> 2 H(+) + UMP(2-) + alpha-D-glucose 1-phosphate(2-) in the intracellular. UDP-glucose glucophosphohydrolase (EC 3.6.1.45, 3.6.1.8, 3.6.1.9), encoded by enpp3 or enpp1. KEGG R00287.
- H(+) + ATP + dCDP <-> dCTP(3-) + ADP in the intracellular. ATP:dCDP phosphotransferase (EC 2.7.4.6), encoded by nme6 or nme4 or nme1 or LOC100562413 or nme7 or nme5. KEGG R02326.
- H(+) + ATP + dUDP <-> dUTP(3-) + ADP in the intracellular. ATP:dUDP phosphotransferase (EC 2.7.4.6), encoded by nme6 or nme4 or nme1 or LOC100562413 or nme7 or nme5. KEGG R02331.
- thioredoxin + CDP <-> thioredoxin disulfide + H2O + dCDP in the intracellular. 2'-Deoxycytidine diphosphate:oxidized-thioredoxin 2'-oxidoreductase (EC 1.17.4.1), encoded by rrm1 or rrm2b or rrm2. KEGG R02024.
- dCDP + ADP <-> dCMP(2-) + ATP in the intracellular. ATP:dCMP phosphotransferase (EC 2.7.4.14, 2.7.4.25, 2.7.4.-), encoded by cmpk1 or cmpk2. KEGG R01665.
- H(+) + dCMP(2-) + ADP <-> ATP + 2'-deoxycytidine in the intracellular. ATP:deoxycitidine 5'-phosphotransferase (EC 2.7.1.145, 2.7.1.21, 2.7.1.74, 2.7.1.76), encoded by dck. KEGG R01666.
- H2O + dCMP(2-) <-> 2'-deoxycytidine + phosphate in the intracellular. 2'-Deoxycytidine 5'-monophosphate phosphohydrolase (EC 3.1.3.-, 3.1.3.5), encoded by nt5c1a or nt5c3a or nt5c3b or nt5c1b or nt5c or nt5c2 or nt5e or nt5m. KEGG R01664.
- H2O + dCDP <-> H(+) + dCMP(2-) + phosphate in the intracellular. dCDP nucleotidohydrolase (EC 3.6.1.12, 3.6.1.15, 3.6.1.19, 3.6.1.6, 3.6.1.9), encoded by cmpk1 or cmpk2. KEGG R01667.
- H2O + CTP(3-) <-> H(+) + CDP + phosphate in the intracellular. CTP phosphohydrolase (EC 3.1.3.2, 3.1.3.8, 3.1.4.16, 3.1.4.37, 3.6.1.15, 3.6.1.28, 3.6.1.3, 3.6.1.5, 3.6.1.6, 3.6.1.9, 3.6.3.44, 3.6.4.1, 3.6.4.12, 3.6.4.13, 3.6.4.2, 3.6.4.8, 3.6.4.9), encoded by entpd1 or entpd3. KEGG R00569.
- H(+) + CDP + ATP <-> CTP(3-) + ADP in the intracellular. ATP:CDP phosphotransferase (EC 2.7.4.3, 2.7.4.6), encoded by nme6 or nme4 or nme1 or LOC100562413 or nme7 or nme5. KEGG R00570.
- H2O + CDP <-> H(+) + CMP + phosphate in the intracellular. CDP phosphohydrolase (EC 3.1.3.2, 3.1.3.31, 3.1.4.16, 3.1.4.37, 3.6.1.15, 3.6.1.5, 3.6.1.6, 3.6.1.9, 3.6.4.9), encoded by entpd1 or entpd3. KEGG R00514.
- CDP + ADP <-> ATP + CMP in the intracellular. ATP:CMP phosphotransferase (EC 2.7.4.14, 2.7.4.25, 2.7.4.3), encoded by cmpk1 or cmpk2. KEGG R00512.

Genes: rrm1, rrm2b, rrm2, umps, pnpt1, LOC100553019, polr3b, polr3a, polr3h, polr1c, polr1e, polr2h, polr2f, polr3k, polr3f, polr1a, polr1h, polr2k, polr2b, polr2c, polr2a, polr2g, polr1b, polr1f, polr3d, LOC100567864, polr2d, polr3e, polr2l, nme6, nme4, nme1, LOC100562413, nme7, nme5, cmpk1, cmpk2, ctps1, ctps2, entpd1, entpd3, entpd5, entpd6, entpd4, cant1, uprt, uckl1, uck2, nt5c1a, nt5c3a, nt5c3b, nt5c1b, nt5c, nt5c2, nt5e, nt5m, upp2, dpyd, dpys, upb1, cda, txnrd3, txnrd1, pole2, pold2, pole, pold4, prim1, pold3, prim2, pold1, polg, polg2, dck, dctd, dut, itpa, dtymk, tk1, tk2, pnp, tymp, tyms, dhodh, nudt2, enpp3, enpp1

Subsystem: Pyrimidine metabolism